Organism: Simiduia aestuariiviva. Proteins placed by automatic annotation (unreviewed entries).

Member: thymidylate synthase (EC 2.1.1.45). Genes: thyA (FHS30_003206, A0A839UQC8)
  dUMP + (6R)-5,10-methylene-5,6,7,8-tetrahydrofolate = 7,8-dihydrofolate + dTMP [RHEA:12104]

Pathway: dTTP biosynthesis (pyrimidine metabolism) in Simiduia aestuariiviva.
